1,2-propanediol degradation in Clostridium chauvoei JF4335

Class: Polyol metabolism. Proteins placed by automatic annotation (unreviewed entries).

Member: phosphate propanoyltransferase (EC 2.3.1.222). Genes: CCH01_06890 (S6F7U2), CCH01_13410 (A0A1U6JC94), CCH01_20920 (A0A1U6JLW5)
  propanoyl-CoA + phosphate = propanoyl phosphate + CoA [RHEA:28046]
